A KEGG organism pathway
Organism: Buceros rhinoceros silvestris (rhinoceros hornbill) (Eukaryotes > Animals > Birds > other Telluraves)
Genes are placed on KEGG's reference pathway by orthology. The organism may not use every step.

Genes:
* POLR2B (104499974): DNA-directed RNA polymerase II subunit RPB2 [K03010; EC 2.7.7.6]
* POLR2J (104490640): DNA-directed RNA polymerase II subunit RPB11-a [K03008]
* POLR2D (104488450): DNA-directed RNA polymerase II subunit RPB4 [K03012]
* POLR2M (104488757): protein GRINL1A [K21987]
* POLR3B (104491919): DNA-directed RNA polymerase III subunit RPC2 [K03021; EC 2.7.7.6]
* POLR3A (104499752): DNA-directed RNA polymerase III subunit RPC1 [K03018; EC 2.7.7.6]
* 104495789: DNA-directed RNA polymerases I and III subunit RPAC2-like [K03020]
* POLR1C (104493743): DNA-directed RNA polymerases I and III subunit RPAC1 [K03027]
* POLR3E (104493379): DNA-directed RNA polymerase III subunit RPC5 isoform X1 [K14721]
* POLR3F (104488167): DNA-directed RNA polymerase III subunit RPC6 [K03025]
* POLR3H (104500103): DNA-directed RNA polymerase III subunit RPC8 isoform X1 [K03022]
* POLR1B (104494549): DNA-directed RNA polymerase I subunit RPA2 [K03002; EC 2.7.7.6]
* POLR1A (104501280): DNA-directed RNA polymerase I subunit RPA1 [K02999; EC 2.7.7.6]
* POLR1F (104500375): DNA-directed RNA polymerase I subunit RPA43 [K03004]
* POLR1E (104488500): DNA-directed RNA polymerase I subunit RPA49 [K03005]
* POLR2E (104496756): DNA-directed RNA polymerases I, II, and III subunit RPABC1 [K03013]
* POLR2F (104492484): DNA-directed RNA polymerases I, II, and III subunit RPABC2 [K03014]
* POLR2H (104490732): DNA-directed RNA polymerases I, II, and III subunit RPABC3 isoform X1 [K03016]
* POLR2K (104488604): DNA-directed RNA polymerases I, II, and III subunit RPABC4 [K03009]

This pathway is RNA polymerase - Buceros rhinoceros silvestris (rhinoceros hornbill).
KEGG pathway brhi03020
Class: Genetic Information Processing > Transcription
